Glycine, serine, alanine, and threonine metabolism in Marinobacter salarius R9SW1
Subsystem of EMBL GEMs Marinobacter salarius R9SW1, a genome-scale metabolic model of Marinobacter salarius R9SW1. It holds 3 reactions and 2 genes.
The model file names no subsystems; reactions are grouped by the subsystem or pathway that their identifiers have in BiGG, VMH, KEGG or MetaCyc, so a group may be only a fragment of its pathway.

1. HSDx, EC 1.1.1.3
   L-Homoserine + Nicotinamide adenine dinucleotide <=> L-Aspartate 4-semialdehyde + H+ + Nicotinamide adenine dinucleotide - reduced  (cytosol)
   Genes: WP_036204154.1

2. L-allo-Threonine Aldolase (THRA2i), EC 4.1.2.5
   L-Allo-threonine => Acetaldehyde + Glycine  (cytosol)
   Genes: WP_041335362.1

3. Threonine aldolase (THRAi), EC 4.1.2.5
   L-Threonine => Acetaldehyde + Glycine  (cytosol)
   Genes: WP_041335362.1